# Citrobacter murliniae Bacterial Strain

Carbohydrate-active enzymes of this genome, by CAZy family (locus or protein name [GenBank protein]).
Taxonomy ID: 67829
Lineage: cellular organisms; Bacteria; Pseudomonadati; Pseudomonadota; Gammaproteobacteria; Enterobacterales; Enterobacteriaceae; Citrobacter; Citrobacter freundii complex
Glycoside Hydrolases (GH) in 79 proteins; GlycosylTransferases (GT) in 47 proteins; Polysaccharide Lyases (PL) in 3 proteins; Carbohydrate Esterases (CE) in 6 proteins; Carbohydrate-Binding Modules (CBM) in 16 proteins

GH1
  QRD42_04595 [WJD50262.1]
  QRD42_18505 [WJD49223.1]
  QRD42_00355 [WJD49478.1]
  QRD42_13880 [WJD48377.1]
  QRD42_01915 [WJD49764.1]
  QRD42_05975 [WJD50522.1]
  QRD42_01305 [WJD49651.1]
  QRD42_00910 [WJD49583.1]
  QRD42_11755 [WJD51257.1]
GH1+GT4
  QRD42_00510 [WJD49509.1]
GH2
  QRD42_09750 [WJD47614.1]
  QRD42_01230 [WJD49640.1]
GH3
  QRD42_13040 (NagZ) [WJD48224.1]
  QRD42_17790 (BglX) [WJD49091.1]
GH4
  QRD42_11615 [WJD47954.1]
  QRD42_13440 [WJD48296.1]
  QRD42_19065 [WJD49325.1]
  QRD42_04695 [WJD50282.1]
GH5
  QRD42_11940 [WJD48018.1]
GH8
  QRD42_05860 [WJD50499.1]
GH13
  QRD42_11780 [WJD47986.1]
  QRD42_05650 [WJD50460.1]
  QRD42_16760 (AmyA) [WJD48908.1]
  QRD42_07010 (TreY) [WJD50704.1]
  QRD42_07350 (TreC) [WJD50771.1]
  QRD42_02020 [WJD49784.1]
GH15
  QRD42_14010 [WJD48402.1]
GH18
  QRD42_13310 [WJD48272.1]
GH23
  QRD42_15945 (EmtA) [WJD48762.1]
  QRD42_07850 (SltY) [WJD50860.1]
  QRD42_19225 (MltF) [WJD49357.1]
  QRD42_01530 (MltC) [WJD51195.1]
GH23+CBM50+CBM50
  QRD42_08985 (MltD) [WJD51074.1]
GH31
  QRD42_13250 [WJD48262.1]
  QRD42_11850 [WJD48000.1]
  QRD42_05065 [WJD50352.1]
  QRD42_04530 (YicI) [WJD50251.1]
GH32
  QRD42_14565 [WJD48504.1]
GH36
  QRD42_05220 [WJD50382.1]
GH37
  QRD42_03945 [WJD50143.1]
  QRD42_15925 [WJD48758.1]
GH38
  QRD42_10060 [WJD47673.1]
  QRD42_11260 (MngB) [WJD47892.1]
  QRD42_05240 [WJD50386.1]
  QRD42_08040 [WJD50895.1]
  QRD42_01460 [WJD49681.1]
GH43
  QRD42_08465 [WJD50978.1]
GH43+CBM91
  QRD42_18950 [WJD49302.1]
GH65
  QRD42_11815 [WJD47993.1]
GH73
  QRD42_12900 (FlgJ) [WJD48200.1]
  QRD42_05655 [WJD50461.1]
GH77
  QRD42_03575 (MalQ) [WJD50072.1]
GH88
  QRD42_01730 [WJD49730.1]
  QRD42_14980 [WJD48581.1]
GH91
  QRD42_14585 [WJD48508.1]
GH102
  QRD42_00775 (MltA) [WJD49560.1]
GH103
  QRD42_00275 (MltB) [WJD49462.1]
GH105
  QRD42_16435 [WJD48851.1]
GH127
  QRD42_04240 [WJD50194.1]
GH130
  QRD42_02015 [WJD49783.1]
GH154
  QRD42_14970 [WJD48579.1]
  QRD42_01740 [WJD49732.1]
GH172
  QRD42_19490 [WJD49401.1]
  QRD42_09550 [WJD51178.1]
GH186
  QRD42_14955 [WJD48576.1]
  QRD42_12745 (MdoG) [WJD51261.1]
GHnc
  QRD42_04680 [WJD50279.1]
  QRD42_12990 (YceG) [WJD48215.1]
GT1
  QRD42_07505 [WJD50797.1]
GT2
  QRD42_12750 (MdoH) [WJD48170.1]
  QRD42_05840 (BcsA) [WJD50495.1]
  QRD42_17350 [WJD49006.1]
  QRD42_04420 [WJD50230.1]
  QRD42_04350 [WJD50216.1]
  QRD42_04400 [WJD50226.1]
  QRD42_17480 (WcaE) [WJD49031.1]
  QRD42_18940 (PgaC) [WJD49300.1]
  QRD42_17500 (WcaA) [WJD49035.1]
  QRD42_17355 [WJD49007.1]
  QRD42_15855 (PgaC) (fragment) [WJD48744.1]
  QRD42_01200 [WJD49635.1]
  QRD42_05890 (BcsA) [WJD50505.1]
  QRD42_09255 [WJD51125.1]
GT2+GT2
  QRD42_16730 [WJD48902.1]
GT2+GT25
  QRD42_10990 [WJD47840.1]
GT4
  QRD42_17455 (WcaI) [WJD49026.1]
  QRD42_17425 (WcaL) [WJD49020.1]
  QRD42_04390 [WJD50224.1]
  QRD42_17380 [WJD49012.1]
  QRD42_17360 [WJD49008.1]
  QRD42_04385 [WJD50223.1]
GT5
  QRD42_03615 (GlgA) [WJD50080.1]
GT9
  QRD42_04380 (RfaQ) [WJD50222.1]
  QRD42_04370 (RfaF) [WJD50220.1]
  QRD42_04375 (RfaC) [WJD50221.1]
GT19
  QRD42_08800 (LpxB) [WJD51042.1]
GT20
  QRD42_16545 (OtsA) [WJD48871.1]
GT26
  QRD42_04135 (WecG) [WJD50175.1]
GT28
  QRD42_08365 (MurG) [WJD50958.1]
GT30
  QRD42_04415 (WaaA) [WJD50229.1]
GT32
  QRD42_01750 [WJD49734.1]
GT35
  QRD42_03580 (MalP) [WJD50073.1]
  QRD42_03610 (GlgP) [WJD50079.1]
GT51
  QRD42_03480 (MrcA) [WJD50053.1]
  QRD42_19050 (PbpC) [WJD49322.1]
  QRD42_08620 (MrcB) [WJD51007.1]
  QRD42_02580 (MtgA) [WJD49887.1]
GT56
  QRD42_04145 [WJD50177.1]
GT119
  QRD42_10675 (MrdB) [WJD47787.1]
  QRD42_08360 (FtsW) [WJD50957.1]
GT120
  QRD42_04140 (WzyE) [WJD50176.1]
GT122
  QRD42_17365 [WJD49009.1]
GTnc
  QRD42_17490 (WcaC) [WJD49033.1]
PL2
  QRD42_07555 [WJD50806.1]
PL22
  QRD42_01045 [WJD49607.1]
  QRD42_02185 [WJD51198.1]
CE4+GH153
  QRD42_15860 (PgaB) [WJD48745.1]
  QRD42_18935 (PgaB) [WJD51344.1]
CE8
  QRD42_11440 [WJD47919.1]
  QRD42_14835 [WJD48555.1]
CE9
  QRD42_10835 (NagA) [WJD47812.1]
CE11
  QRD42_08395 (LpxC) [WJD50964.1]
CBM5+CBM5
  QRD42_00505 [WJD49508.1]
CBM5+CBM5+GH18
  QRD42_05510 [WJD50440.1]
CBM5+GH18
  QRD42_01860 [WJD49754.1]
  QRD42_03200 [WJD50002.1]
  QRD42_03210 [WJD51205.1]
CBM34+GH13
  QRD42_09420 (MalZ) [WJD51154.1]
CBM48+GH13
  QRD42_03630 (GlgB) [WJD50083.1]
  QRD42_07005 (GlgX) [WJD50703.1]
  QRD42_07015 (TreZ) [WJD50705.1]
  QRD42_03625 (GlgX) [WJD50082.1]
CBM50
  QRD42_01240 (ActS) [WJD49641.1]
  QRD42_16305 (MepM) [WJD48828.1]
  QRD42_01980 (LysM) [WJD49777.1]
  QRD42_00540 (NlpD) [WJD49515.1]